Organism: Acidipila rosea. Proteins placed by automatic annotation (unreviewed entries).

Member: glutathione gamma-glutamate hydrolase (EC 3.4.19.13); gamma-glutamyltransferase (EC 2.3.2.2). Genes: C7378_3257 (A0A4R1L1H4)
  an S-substituted glutathione + H2O = an S-substituted L-cysteinylglycine + L-glutamate [RHEA:59468]
  glutathione + H2O = L-cysteinylglycine + L-glutamate [RHEA:28807]
  an N-terminal (5-L-glutamyl)-[peptide] + an alpha-amino acid = 5-L-glutamyl amino acid + an N-terminal L-alpha-aminoacyl-[peptide] [RHEA:23904]

Pathway: glutathione metabolism (sulfur metabolism) in Acidipila rosea.
